Heparin biosynthesis in Sylvietta virens

Class: Glycan metabolism. Proteins placed by automatic annotation (unreviewed entries).

Member: heparosan-N-sulfate-glucuronate 5-epimerase (EC 5.1.3.17). Genes: Glce (SYLVIR_R08114, A0A7L0LLI6)
  [heparosan-N-sulfate](n) = [heparan-N-sulfate](n) [RHEA:20197]
Member: [heparan sulfate]-glucosamine N-sulfotransferase (EC 2.8.2.8). Genes: Ndst1 (SYLVIR_R13429, A0A7L0KUP8)
  alpha-D-glucosaminyl-[heparan sulfate](n) + 3'-phosphoadenylyl sulfate = N-sulfo-alpha-D-glucosaminyl-[heparan sulfate](n) + adenosine 3',5'-bisphosphate + 2 H(+) [RHEA:21980]
Other members. Genes: Ndst2 (SYLVIR_R09254, A0A7L0KUI2), Ndst4 (SYLVIR_R10723, A0A7L0L3I3), Ndst3 (SYLVIR_R11371, A0A7L0LCN7)
